EIF5A hypusination in Erpetoichthys calabaricus

Class: Protein modification. Proteins placed by automatic annotation (unreviewed entries).

Member: deoxyhypusine monooxygenase (EC 1.14.99.29). Genes: dohh (A0A8C4TII8)
  [eIF5A protein]-deoxyhypusine + AH2 + O2 = [eIF5A protein]-hypusine + A + H2O [RHEA:14101]
